Organism: Knoellia locipacati. Proteins placed by automatic annotation (unreviewed entries).

Sub-pathway: phosphatidylethanolamine from CDP-diacylglycerol
Step 2 of 2: phosphatidylserine decarboxylase (EC 4.1.1.65). Genes: psd (KLO01_25000, A0A512T2S7)
  a 1,2-diacyl-sn-glycero-3-phospho-L-serine + H(+) = a 1,2-diacyl-sn-glycero-3-phosphoethanolamine + CO2 [RHEA:20828]

Pathway: phosphatidylethanolamine biosynthesis (phospholipid metabolism) in Knoellia locipacati.
